Organism: Davidia involucrata
Source: MapMan bin assignment (PLAZA 5.0)

Genes assigned to this bin (2):
- Dinv11785
- Dinv31332

MapMan bin: Photosynthesis > photophosphorylation > photosystem I > LHC-I complex > component LHCa1
Identifier: 1.1.4.1.1
Parent bin: Photosynthesis > photophosphorylation > photosystem I > LHC-I complex
